# Photosynthesis (part 1 of 2)

Organism: Triticum aestivum
Source: MapMan bin assignment (PLAZA 5.0)

Photosynthesis > photophosphorylation (954):
atpE atpH LOC100037656 LOC100049048 LOC100359391 LOC100682487 LOC123041001 LOC123042402 LOC123043356 LOC123043732 LOC123043755 LOC123043817 LOC123044442 LOC123044516 LOC123044553 LOC123044554 LOC123044564 LOC123044694 LOC123044793 LOC123044885 LOC123044987 LOC123045005 LOC123045025 LOC123045401 LOC123045560
LOC123045574 LOC123045605 LOC123045656 LOC123046038 LOC123046084 LOC123046158 LOC123046808 LOC123047158 LOC123047185 LOC123047283 LOC123049126 LOC123049347 LOC123049610 LOC123050362 LOC123051035 LOC123051088 LOC123051176 LOC123051210 LOC123051589 LOC123051617 LOC123051677 LOC123052127 LOC123052305 LOC123052387 LOC123052491
LOC123052557 LOC123052641 LOC123052695 LOC123052711 LOC123052754 LOC123052864 LOC123052872 LOC123052884 LOC123053120 LOC123053158 LOC123053237 LOC123053251 LOC123053324 LOC123053443 LOC123053510 LOC123053528 LOC123053965 LOC123054043 LOC123054660 LOC123054994 LOC123055054 LOC123055085 LOC123057823 LOC123057920 LOC123057926
LOC123059051 LOC123059482 LOC123059791 LOC123059994 LOC123060002 LOC123060111 LOC123060198 LOC123060457 LOC123060502 LOC123061289 LOC123061364 LOC123061383 LOC123061895 LOC123061910 LOC123062048 LOC123062125 LOC123062302 LOC123062337 LOC123062743 LOC123062802 LOC123062951 LOC123062956 LOC123063127 LOC123063414 LOC123063606
LOC123063744 LOC123064822 LOC123064849 LOC123064937 LOC123065960 LOC123065974 LOC123066100 LOC123066237 LOC123067985 LOC123068206 LOC123068464 LOC123068595 LOC123068639 LOC123068673 LOC123068693 LOC123068999 LOC123069933 LOC123070010 LOC123070029 LOC123070585 LOC123070600 LOC123070772 LOC123070851 LOC123070959 LOC123071073
LOC123071104 LOC123071564 LOC123071645 LOC123071818 LOC123072039 LOC123072115 LOC123072400 LOC123072494 LOC123072622 LOC123073975 LOC123074089 LOC123075277 LOC123075785 LOC123076763 LOC123076982 LOC123077139 LOC123077205 LOC123077529 LOC123078380 LOC123078469 LOC123078486 LOC123078990 LOC123079007 LOC123079159 LOC123079239
LOC123079341 LOC123079437 LOC123079474 LOC123079721 LOC123079837 LOC123079899 LOC123079978 LOC123079998 LOC123080149 LOC123080319 LOC123080396 LOC123080637 LOC123080708 LOC123080927 LOC123082000 LOC123082754 LOC123084817 LOC123084883 LOC123085130 LOC123085170 LOC123085474 LOC123085487 LOC123085505 LOC123085684 LOC123085784
LOC123086408 LOC123086549 LOC123086754 LOC123086759 LOC123086806 LOC123087190 LOC123087269 LOC123087348 LOC123087420 LOC123087457 LOC123087488 LOC123087755 LOC123088383 LOC123088498 LOC123088670 LOC123090583 LOC123090692 LOC123090764 LOC123091170 LOC123091223 LOC123091226 LOC123091388 LOC123091653 LOC123092531 LOC123092559
LOC123092569 LOC123092754 LOC123092772 LOC123093208 LOC123093266 LOC123093609 LOC123093833 LOC123094128 LOC123095053 LOC123095571 LOC123095623 LOC123095778 LOC123095796 LOC123095860 LOC123095935 LOC123096170 LOC123096214 LOC123096218 LOC123096358 LOC123096540 LOC123097471 LOC123097555 LOC123097659 LOC123097864 LOC123097873
LOC123098048 LOC123098068 LOC123098473 LOC123098537 LOC123098880 LOC123099055 LOC123099672 LOC123099920 LOC123100132 LOC123102472 LOC123102510 LOC123102561 LOC123102771 LOC123102800 LOC123102956 LOC123103062 LOC123103444 LOC123103463 LOC123103760 LOC123103809 LOC123103810 LOC123103812 LOC123103904 LOC123104032 LOC123104110
LOC123104206 LOC123104562 LOC123104728 LOC123104849 LOC123105015 LOC123105095 LOC123105141 LOC123105147 LOC123105158 LOC123105238 LOC123105512 LOC123105513 LOC123105535 LOC123105692 LOC123106003 LOC123107085 LOC123107121 LOC123108141 LOC123108305 LOC123110648 LOC123110667 LOC123110694 LOC123110752 LOC123110994 LOC123111646
LOC123111667 LOC123112044 LOC123112046 LOC123112047 LOC123112048 LOC123112135 LOC123112263 LOC123112335 LOC123112454 LOC123112836 LOC123113017 LOC123113127 LOC123113307 LOC123113386 LOC123113433 LOC123113439 LOC123113448 LOC123113505 LOC123113566 LOC123113817 LOC123113818 LOC123113821 LOC123113846 LOC123114022 LOC123114179
LOC123114448 LOC123114473 LOC123116210 LOC123117358 LOC123119057 LOC123119670 LOC123119702 LOC123119743 LOC123119914 LOC123119948 LOC123121097 LOC123121163 LOC123121545 LOC123121673 LOC123121683 LOC123121736 LOC123121781 LOC123121866 LOC123121963 LOC123122327 LOC123122527 LOC123122656 LOC123122820 LOC123122906 LOC123122946
LOC123122957 LOC123122966 LOC123123037 LOC123123040 LOC123123281 LOC123123286 LOC123123324 LOC123123325 LOC123123326 LOC123123353 LOC123123479 LOC123123511 LOC123123662 LOC123123902 LOC123123931 LOC123123978 LOC123124835 LOC123124836 LOC123124837 LOC123124838 LOC123124839 LOC123124840 LOC123124842 LOC123125885 LOC123127612
LOC123127676 LOC123128288 LOC123128356 LOC123128385 LOC123128437 LOC123128477 LOC123128767 LOC123128885 LOC123130010 LOC123130629 LOC123130958 LOC123131426 LOC123131576 LOC123131585 LOC123131773 LOC123131785 LOC123131960 LOC123131976 LOC123131996 LOC123132049 LOC123132051 LOC123132053 LOC123132054 LOC123132131 LOC123132593
LOC123133243 LOC123133405 LOC123134130 LOC123134517 LOC123135383 LOC123135384 LOC123135392 LOC123135646 LOC123135873 LOC123135981 LOC123136041 LOC123136077 LOC123136079 LOC123136082 LOC123136085 LOC123136656 LOC123136719 LOC123136903 LOC123137047 LOC123137124 LOC123137376 LOC123137442 LOC123138141 LOC123138229 LOC123138243
LOC123138302 LOC123138309 LOC123138360 LOC123139111 LOC123139414 LOC123140019 LOC123141065 LOC123141478 LOC123141756 LOC123141795 LOC123142228 LOC123142923 LOC123142939 LOC123143086 LOC123143225 LOC123143417 LOC123143423 LOC123143430 LOC123143472 LOC123143479 LOC123143499 LOC123143574 LOC123143588 LOC123144154 LOC123144198
LOC123144717 LOC123144788 LOC123145464 LOC123145501 LOC123145507 LOC123145561 LOC123145600 LOC123146030 LOC123146316 LOC123146389 LOC123146452 LOC123146945 LOC123147313 LOC123147504 LOC123147519 LOC123147660 LOC123147863 LOC123148043 LOC123148365 LOC123148504 LOC123148506 LOC123148589 LOC123149060 LOC123149152 LOC123149765
LOC123149869 LOC123150017 LOC123150286 LOC123150318 LOC123150377 LOC123150665 LOC123151167 LOC123152614 LOC123152634 LOC123152998 LOC123153377 LOC123154066 LOC123154455 LOC123154477 LOC123154793 LOC123155470 LOC123155894 LOC123156268 LOC123156704 LOC123156730 LOC123156955 LOC123157070 LOC123157110 LOC123157510 LOC123157908
LOC123157974 LOC123158931 LOC123159749 LOC123159751 LOC123159943 LOC123160120 LOC123160302 LOC123160774 LOC123160880 LOC123161036 LOC123161268 LOC123161281 LOC123161889 LOC123161995 LOC123162610 LOC123162617 LOC123163221 LOC123163678 LOC123163754 LOC123163846 LOC123163859 LOC123164159 LOC123164362 LOC123164618 LOC123164655
LOC123164751 LOC123165046 LOC123165132 LOC123165221 LOC123165258 LOC123165340 LOC123165394 LOC123165980 LOC123165992 LOC123166303 LOC123166916 LOC123166927 LOC123166969 LOC123167638 LOC123168012 LOC123168499 LOC123168509 LOC123168915 LOC123168933 LOC123168962 LOC123168972 LOC123169026 LOC123169118 LOC123169648 LOC123169666
LOC123169701 LOC123170283 LOC123170365 LOC123171591 LOC123171846 LOC123171862 LOC123171878 LOC123172465 LOC123172483 LOC123172501 LOC123172639 LOC123172667 LOC123175700 LOC123178469 LOC123179793 LOC123180568 LOC123181214 LOC123181322 LOC123181327 LOC123181380 LOC123181411 LOC123182177 LOC123182358 LOC123182372 LOC123182379
LOC123182417 LOC123182699 LOC123182882 LOC123182883 LOC123182890 LOC123183068 LOC123183155 LOC123183162 LOC123183260 LOC123184521 LOC123185002 LOC123187168 LOC123187525 LOC123187550 LOC123187597 LOC123188102 LOC123188218 LOC123188262 LOC123188272 LOC123188273 LOC123188289 LOC123188474 LOC123188560 LOC123188595 LOC123188682
LOC123188752 LOC123189027 LOC123189165 LOC123189223 LOC123189311 LOC123189406 LOC123189420 LOC123189811 LOC123189862 LOC123189930 LOC123190508 LOC123190762 LOC123190843 LOC123190937 LOC123191751 LOC542772 LOC542859 LOC542878 LOC542973 LOC543119 LOC543290 LOC543291 LOC543448 ndhC ndhE
ndhG ndhH petC petD petG petL psaC psaI psaJ psbE psbF psbH psbI psbJ psbL psbM psbN psbT psbZ TraesCS1A03G0238600 TraesCS1A03G0328200 TraesCS1A03G0328300 TraesCS1A03G0448000 TraesCS1A03G0448200 TraesCS1A03G0781800
TraesCS1A03G0809500 TraesCS1A03G0810000 TraesCS1A03G0818400 TraesCS1A03G0929000 TraesCS1A03G0929500 TraesCS1A03G0930900 TraesCS1A03G0931200 TraesCS1B03G0206200 TraesCS1B03G0481000 TraesCS1B03G0481400 TraesCS1B03G0547600 TraesCS1B03G0569900 TraesCS1B03G0683300 TraesCS1B03G0794600 TraesCS1B03G0871200 TraesCS1B03G0894600 TraesCS1B03G0986500 TraesCS1B03G1047100 TraesCS1B03G1088800 TraesCS1B03G1089700 TraesCS1B03G1089900 TraesCS1B03G1090000 TraesCS1B03G1091000 TraesCS1B03G1091100 TraesCS1B03G1091200
TraesCS1B03G1091500 TraesCS1B03G1123000 TraesCS1D03G0158200 TraesCS1D03G0159700 TraesCS1D03G0160300 TraesCS1D03G0161300 TraesCS1D03G0339900 TraesCS1D03G0340200 TraesCS1D03G0379600 TraesCS1D03G0437200 TraesCS1D03G0438600 TraesCS1D03G0438700 TraesCS1D03G0439000 TraesCS1D03G0439200 TraesCS1D03G0439500 TraesCS1D03G0439800 TraesCS1D03G0439900 TraesCS1D03G0440300 TraesCS1D03G0440400 TraesCS1D03G0442100 TraesCS1D03G0460800 TraesCS1D03G0462400 TraesCS1D03G0462800 TraesCS1D03G0463400 TraesCS1D03G0466000
TraesCS1D03G0466700 TraesCS1D03G0467800 TraesCS1D03G0468600 TraesCS1D03G0468700 TraesCS1D03G0469100 TraesCS1D03G0469200 TraesCS1D03G0470300 TraesCS1D03G0470400 TraesCS1D03G0470500 TraesCS1D03G0470700 TraesCS1D03G0470800 TraesCS1D03G0473000 TraesCS1D03G0482400 TraesCS1D03G0482500 TraesCS1D03G0518800 TraesCS1D03G0518900 TraesCS1D03G0532600 TraesCS1D03G0566200 TraesCS1D03G0873600 TraesCS1D03G0874000 TraesCS2A03G0180300 TraesCS2A03G0460300 TraesCS2A03G0519200 TraesCS2A03G0519400 TraesCS2A03G0559300
TraesCS2A03G0561000 TraesCS2A03G0561100 TraesCS2A03G0561300 TraesCS2A03G0562000 TraesCS2A03G0609600 TraesCS2A03G0649700 TraesCS2B03G0459600 TraesCS2B03G0697700 TraesCS2B03G0734800 TraesCS2B03G0831200 TraesCS2B03G0861400 TraesCS2B03G0861500 TraesCS2B03G0885800 TraesCS2B03G1229100 TraesCS2B03G1229300 TraesCS2B03G1570000 TraesCS2D03G0040500 TraesCS2D03G0453800 TraesCS2D03G0486600 TraesCS2D03G0545000 TraesCS2D03G0545300 TraesCS2D03G0593400 TraesCS2D03G0626100 TraesCS2D03G0626200 TraesCS2D03G0626600
TraesCS2D03G0714700 TraesCS2D03G0844800 TraesCS2D03G1144300 TraesCS2D03G1186000 TraesCS2D03G1200200 TraesCS2D03G1272500 TraesCS2D03G1328900 TraesCS3A03G0180600 TraesCS3A03G0856900 TraesCS3A03G0883400 TraesCS3A03G0995700 TraesCS3A03G0999700 TraesCS3A03G0999800 TraesCS3A03G0999900 TraesCS3A03G1030000 TraesCS3A03G1104600 TraesCS3A03G1129300 TraesCS3B03G0092100 TraesCS3B03G0138900 TraesCS3B03G0150900 TraesCS3B03G0294700 TraesCS3B03G0295000 TraesCS3B03G0444800 TraesCS3B03G0444900 TraesCS3B03G0445100
TraesCS3B03G0445800 TraesCS3B03G0446500 TraesCS3B03G0446900 TraesCS3B03G0447100 TraesCS3B03G0447200 TraesCS3B03G0447400 TraesCS3B03G0447500 TraesCS3B03G0448900 TraesCS3B03G0454100 TraesCS3B03G0454200 TraesCS3B03G0454300 TraesCS3B03G0454500 TraesCS3B03G0454600 TraesCS3B03G0528100 TraesCS3B03G0739700 TraesCS3B03G0849500 TraesCS3B03G0980700 TraesCS3B03G1133500 TraesCS3D03G0053500 TraesCS3D03G0067500 TraesCS3D03G0097100 TraesCS3D03G0097400 TraesCS3D03G0108300 TraesCS3D03G0385500 TraesCS3D03G0385700
TraesCS3D03G0444200 TraesCS3D03G0459900 TraesCS3D03G0541100 TraesCS3D03G0666900 TraesCS3D03G0886900 TraesCS3D03G0902600 TraesCS3D03G0982700 TraesCS3D03G0982800 TraesCS3D03G1051200 TraesCS4A03G0164800 TraesCS4A03G0238900 TraesCS4A03G0316300 TraesCS4A03G0316400 TraesCS4A03G0341700 TraesCS4A03G0383400 TraesCS4A03G0383700 TraesCS4A03G0384100 TraesCS4A03G0385100 TraesCS4A03G0388200 TraesCS4A03G0389000 TraesCS4A03G0390500 TraesCS4A03G0390600 TraesCS4A03G0393700 TraesCS4A03G0394100 TraesCS4A03G0417100
TraesCS4A03G0879800 TraesCS4B03G0183700 TraesCS4B03G0355300 TraesCS4B03G0423200 TraesCS4B03G0423700 TraesCS4B03G0424600 TraesCS4B03G0481800 TraesCS4B03G0490200 TraesCS4B03G0651100 TraesCS4D03G0073000 TraesCS4D03G0073100 TraesCS4D03G0074800 TraesCS4D03G0074900 TraesCS4D03G0075200 TraesCS4D03G0276600 TraesCS4D03G0279700 TraesCS4D03G0329300 TraesCS4D03G0346800 TraesCS4D03G0348100 TraesCS4D03G0349300 TraesCS4D03G0386200 TraesCS4D03G0496100 TraesCS5A03G0024800 TraesCS5A03G0193200 TraesCS5A03G0564900
TraesCS5A03G0670700 TraesCS5A03G0950700 TraesCS5A03G0951400 TraesCS5A03G0997400 TraesCS5A03G1030800 TraesCS5A03G1142600 TraesCS5A03G1221900 TraesCS5A03G1222100 TraesCS5A03G1222200 TraesCS5A03G1222300 TraesCS5A03G1222400 TraesCS5B03G0113600 TraesCS5B03G0222700 TraesCS5B03G0601900 TraesCS5B03G0613900 TraesCS5B03G0640700 TraesCS5B03G0640800 TraesCS5B03G0650500 TraesCS5B03G0650600 TraesCS5B03G0682500 TraesCS5B03G1135400 TraesCS5B03G1253700 TraesCS5B03G1258100 TraesCS5D03G0014400 TraesCS5D03G0014800
TraesCS5D03G0015500 TraesCS5D03G0015700 TraesCS5D03G0016400 TraesCS5D03G0016800 TraesCS5D03G0016900 TraesCS5D03G0017400 TraesCS5D03G0018400 TraesCS5D03G0018500 TraesCS5D03G0021000 TraesCS5D03G0021800 TraesCS5D03G0252000 TraesCS5D03G0252100 TraesCS5D03G0291400 TraesCS5D03G0291500 TraesCS5D03G0514600 TraesCS5D03G0515100 TraesCS5D03G0515300 TraesCS5D03G0515400 TraesCS5D03G0515500 TraesCS5D03G0516900 TraesCS5D03G0517000 TraesCS5D03G0517300 TraesCS5D03G0711700 TraesCS5D03G0929000 TraesCS5D03G0936100
TraesCS5D03G0936300 TraesCS5D03G1001300 TraesCS5D03G1011300 TraesCS5D03G1012100 TraesCS5D03G1014900 TraesCS5D03G1015800 TraesCS5D03G1046600 TraesCS5D03G1127400 TraesCS5D03G1237200 TraesCS6A03G0045100 TraesCS6A03G0045400 TraesCS6A03G0216900 TraesCS6A03G0217000 TraesCS6A03G0217100 TraesCS6A03G0269200 TraesCS6A03G0397500 TraesCS6A03G0436100 TraesCS6A03G0492600 TraesCS6B03G0087700 TraesCS6B03G0274600 TraesCS6B03G0314400 TraesCS6B03G0549600 TraesCS6B03G0668100 TraesCS6B03G0669200 TraesCS6B03G0675800
TraesCS6B03G0685100 TraesCS6B03G0753500 TraesCS6D03G0044600 TraesCS6D03G0118500 TraesCS6D03G0167900 TraesCS6D03G0307300 TraesCS6D03G0353900 TraesCS6D03G0761800 TraesCS6D03G0761900 TraesCS6D03G0862400 TraesCS7A03G0225500 TraesCS7A03G0231700 TraesCS7A03G0235600 TraesCS7A03G0459000 TraesCS7A03G0528000 TraesCS7A03G0629800 TraesCS7A03G0695500 TraesCS7A03G0695600 TraesCS7A03G0696100 TraesCS7A03G0699600 TraesCS7A03G0804600 TraesCS7A03G0887500 TraesCS7A03G0938600 TraesCS7A03G1001800 TraesCS7A03G1085700
TraesCS7B03G0123600 TraesCS7B03G0242700 TraesCS7B03G0243900 TraesCS7B03G0244000 TraesCS7B03G0287700 TraesCS7B03G0310400 TraesCS7B03G0906900 TraesCS7B03G1065000 TraesCS7B03G1066400 TraesCS7B03G1231900 TraesCS7B03G1236600 TraesCS7B03G1347100 TraesCS7D03G0309900 TraesCS7D03G0577500 TraesCS7D03G0577600 TraesCS7D03G0613200 TraesCS7D03G0661100 TraesCS7D03G0723800 TraesCSU03G0168600 TraesCSU03G0231800 TraesCSU03G0276300 TraesCSU03G0344600 TraesCSU03G0369400 TraesCSU03G0416000 TraesCSU03G0500200
TraesCSU03G0537100 TraesCSU03G0538300 TraesCSU03G0538700 TraesCSU03G0541300

Photosynthesis > calvin cycle (138):
- LOC123142923 (ruBisCO large subunit-binding protein subunit beta, chloroplastic)
- LOC123091418 (fructose-bisphosphate aldolase, chloroplastic)
- LOC123180946 (rubisco accumulation factor 1, chloroplastic)
- LOC123181642 (10 kDa chaperonin 1, chloroplastic)
- LOC123111524 (ribulose bisphosphate carboxylase small subunit, chloroplastic 3-like)
- LOC123043397 (ribulose bisphosphate carboxylase small subunit, chloroplastic 2-like)
- LOC123045560 (ruBisCO large subunit-binding protein subunit beta, chloroplastic)
- LOC123042998 (pentatricopeptide repeat-containing protein MRL1, chloroplastic)
- LOC123114815 (fructose-bisphosphate aldolase-lysine N-methyltransferase, chloroplastic)
- LOC123130010 (ruBisCO large subunit-binding protein subunit beta, chloroplastic-like)
- LOC123166175 (CBBY-like protein)
- LOC123123902 (ruBisCO large subunit-binding protein subunit alpha)
- LOC123188559 (probable ribose-5-phosphate isomerase 3, chloroplastic)
- LOC100859952 (2-carboxy-D-arabinitol-1-phosphatase-like)
- LOC123098850 (glyceraldehyde-3-phosphate dehydrogenase B, chloroplastic)
- LOC123121549 (20 kDa chaperonin, chloroplastic)

Identifier: 1
Child terms with annotated genes: Photosynthesis > photophosphorylation (954); Photosynthesis > calvin cycle (138); Photosynthesis > photorespiration (83); Photosynthesis > CAM/C4 photosynthesis (33); Photosynthesis > carbon dioxide-bicarbonate interconversion (55)
